A KEGG organism pathway
Organism: Planococcus dechangensis (Prokaryotes > Bacteria > Bacilli > Planococcus)
Genes are placed on KEGG's reference pathway by orthology. The organism may not use every step.

Interactions and regulation (reference wiring, genes placed by orthology):
- Orthophosphate is linked to H1Q58_06615 [phoR] (relation type not given).
- H1Q58_06615 [phoR] activates H1Q58_06610 [phoB1] by phosphorylation.
- H1Q58_06610 [phoB1] induces expression of H1Q58_15905 [ALP].
- H1Q58_11180 [degS] activates H1Q58_11175 [degU] by phosphorylation.
- H1Q58_02310 [desK] activates H1Q58_02315 [desR] by phosphorylation.
- H1Q58_02315 [desR] induces expression of H1Q58_02305 [FAD6].
- Oxygen is linked to H1Q58_09485 [resE] (relation type not given).
- H1Q58_09485 [resE] activates H1Q58_09490 [resD] by phosphorylation.
- H1Q58_09490 [resD] induces expression of H1Q58_10520 [COX15].
- walK activates H1Q58_16150 [vicR] by phosphorylation.
- H1Q58_05420 [yxdK] activates H1Q58_05415 [yxdJ] by phosphorylation.
- H1Q58_05415 [yxdJ] induces expression of H1Q58_05425 [yxdL] and H1Q58_05430 [yxdM].
- H1Q58_12780 [ciaH] inhibits H1Q58_12785 [ciaR].
- H1Q58_12785 [ciaR] induces expression of H1Q58_12785 [ciaR] and H1Q58_12780 [ciaH].
- H1Q58_11635 [kinB] activates H1Q58_13225 [spo0F] by phosphorylation.
- H1Q58_13225 [spo0F] activates H1Q58_07070 [spo0B] by phosphorylation.
- H1Q58_07070 [spo0B] activates spo0A by phosphorylation.
- (S)-Malate is linked to dcuS (relation type not given).
- dcuS activates H1Q58_16055 [malR].
- H1Q58_16055 [malR] induces expression of H1Q58_11565 [ME2] and H1Q58_16050 [maeN].
- H1Q58_03640 [yesM] activates H1Q58_03015 [yesN]/H1Q58_03635 [yesN] by phosphorylation.
- flgM inhibits H1Q58_01295 [fliA].

Genes:
- H1Q58_06615: PAS domain S-box protein [K07636; EC 2.7.13.3]
- H1Q58_06610: response regulator transcription factor [K07658]
- H1Q58_15905: alkaline phosphatase [K01077; EC 3.1.3.1]
- H1Q58_07555: PstS family phosphate ABC transporter substrate-binding protein [K02040]
- H1Q58_01090: flagellin [K02406]
- H1Q58_01295: FliA/WhiG family RNA polymerase sigma factor [K02405]
- motA (H1Q58_01135): flagellar motor stator protein MotA [K02556]
- H1Q58_09485: HAMP domain-containing protein [K07651; EC 2.7.13.3]
- H1Q58_09490: response regulator transcription factor [K07775]
- H1Q58_10520: heme A synthase [K02259; EC 1.17.99.9]
- walK (H1Q58_16145): cell wall metabolism sensor histidine kinase WalK [K07652; EC 2.7.13.3]
- H1Q58_16150: response regulator transcription factor [K07668]
- dnaA (H1Q58_00005): chromosomal replication initiator protein DnaA [K02313]
- H1Q58_05420: sensor histidine kinase [K11633; EC 2.7.13.3]
- H1Q58_05415: response regulator transcription factor [K11634]
- H1Q58_05425: ABC transporter ATP-binding protein [K11635]
- H1Q58_05430: ABC transporter permease [K11636]
- H1Q58_12780: sensor histidine kinase [K14982; EC 2.7.13.3]
- H1Q58_12785: response regulator transcription factor [K14983]
- H1Q58_02635: M15 family metallopeptidase [K07260; EC 3.4.17.14]
- H1Q58_11635: HAMP domain-containing histidine kinase [K07697; EC 2.7.13.3]
- H1Q58_13225: response regulator [K02490]
- H1Q58_07070: Spo0B domain-containing protein [K06375; EC 2.7.-.-]
- spo0A (H1Q58_07750): sporulation transcription factor Spo0A [K07699]
- dcuS (H1Q58_16060): two-component system sensor histidine kinase DcuS [K11614; EC 2.7.13.3]
- H1Q58_16055: response regulator [K11615]
- H1Q58_11565: NAD-dependent malic enzyme [K00027; EC 1.1.1.38]
- H1Q58_16050: 2-hydroxycarboxylate transporter family protein [K11616]
- csrA (H1Q58_01085): carbon storage regulator CsrA [K03563]
- H1Q58_11180: sensor histidine kinase [K07777; EC 2.7.13.3]
- H1Q58_11175: response regulator transcription factor [K07692]
- H1Q58_02310: sensor histidine kinase [K07778; EC 2.7.13.3]
- H1Q58_02315: response regulator transcription factor [K07693]
- H1Q58_02305: fatty acid desaturase [K10255; EC 1.14.19.23, 1.14.19.45]
- H1Q58_02380: P-II family nitrogen regulator [K04751]
- glnA (H1Q58_09720): type I glutamate--ammonia ligase [K01915; EC 6.3.1.2]
- H1Q58_03435: short-chain fatty acid transporter [K02106]
- H1Q58_09595: acetyl-CoA C-acetyltransferase [K00626; EC 2.3.1.9]
- H1Q58_13270: acetyl-CoA C-acetyltransferase [K00626; EC 2.3.1.9]
- H1Q58_06990: prepilin-type N-terminal cleavage/methylation domain-containing protein [K02650]
- H1Q58_11335: DctP family TRAP transporter solute-binding subunit [K11688]
- H1Q58_11330: TRAP transporter small permease [K11689]
- H1Q58_11325: TRAP transporter large permease [K11690]
- H1Q58_15750: Crp/Fnr family transcriptional regulator [K10914]
- glsA (H1Q58_13870): glutaminase A [K01425; EC 3.5.1.2]
- H1Q58_03640: sensor histidine kinase [K07718; EC 2.7.13.3]
- H1Q58_03015: response regulator [K07720]
- H1Q58_03635: response regulator transcription factor [K07720]
- H1Q58_04755: cytochrome ubiquinol oxidase subunit I [K00425; EC 7.1.1.7]
- H1Q58_04760: cytochrome d ubiquinol oxidase subunit II [K00426; EC 7.1.1.7]
- wecB (H1Q58_13140): UDP-N-acetylglucosamine 2-epimerase (non-hydrolyzing) [K01791; EC 5.1.3.14]
- H1Q58_12370: nucleotide sugar dehydrogenase [K02472; EC 1.1.1.336]
- H1Q58_12935: nucleotide sugar dehydrogenase [K02472; EC 1.1.1.336]
- flgM (H1Q58_01155): flagellar biosynthesis anti-sigma factor FlgM [K02398]

Compounds on the reference map, across all species:
Oxygen; Orthophosphate; L-Glutamate; D-Glucose; Manganese; Oxaloacetate; Zinc cation; Succinate; L-Aspartate; L-Glutamine; Copper; Nitrite; D-Glucose 6-phosphate; Fumarate; (S)-Malate; Citrate; Acetoacetate; CO; Potassium cation; Nitrate; Hydrogen; Nickel; Magnesium cation; Ubiquinone; Nitric oxide; L-Noradrenaline; Nitrogen; L-Adrenaline; Menaquinone; L-Fucose; Trimethylamine N-oxide; Bacitracin; Tetrathionate; (3R)-3-Hydroxydodecanoyl-[acyl-carrier protein]; 2-Demethylmenaquinone; Fe-enterobactin; Vancomycin; Lead; Polymyxin B; N-(3-(S)-Hydroxybutyryl)homoserine lactone; 3-Hydroxy-palmitic acid methyl ester; Ramoplanin A2; Colistin sulfate; Fe3+; AI-2; 3',5'-Cyclic diGMP; CAI-1; 12-Methyltetradecanoic acid; cis-11-Methyl-2-dodecenoic acid; AIP-1; CSP; AIP-2; AIP-3; AIP-4; AgrD1 peptide

Name of this pathway: Two-component system - Planococcus dechangensis
KEGG pathway pdec02020
Class: Environmental Information Processing > Signal transduction

Two-component signal transduction systems enable bacteria to sense, respond, and adapt to changes in their environment or in their intracellular state. Each two-component system consists of a sensor protein-histidine kinase (HK) and a response regulator (RR). In the prototypical two-component pathway, the sensor HK phosphorylates its own conserved His residue in response to a signal(s) in the environment. Subsequently, the phosphoryl group of HK is transferred onto a specific Asp residue on the RR. The activated RR can then effect changes in cellular physiology, often by regulating gene expression. Two-component pathways thus often enable cells to sense and respond to stimuli by inducing changes in transcription.

Related pathways:
- Oxidative phosphorylation; Peptidoglycan biosynthesis; Nitrogen metabolism; Bacterial chemotaxis; Flagellar assembly; Bacterial secretion system
